# Ubiquitin mediated proteolysis - Sciurus carolinensis (gray squirrel)
KEGG pathway ncar04120
Organism: Sciurus carolinensis (gray squirrel) (Eukaryotes > Animals > Mammals > Rodents)
Genes are placed on KEGG's reference pathway by orthology. The organism may not use every step.
Class: Genetic Information Processing > Folding, sorting and degradation

Protein ubiquitination plays an important role in eukaryotic cellular processes. It mainly functions as a signal for 26S proteasome dependent protein degradation. The addition of ubiquitin to proteins being degraded is performed by a reaction cascade consisting of three enzymes, named E1 (ubiquitin activating enzyme), E2 (ubiquitin conjugating enzyme), and E3 (ubiquitin ligase). Each E3 has specificity to its substrate, or proteins to be targeted by ubiquitination. Many E3s are discovered in eukaryotes and they are classified into four types: HECT type, U-box type, single RING-finger type, and multi-subunit RING-finger type. Multi-subunit RING-finger E3s are exemplified by cullin-Rbx E3s and APC/C. They consist of a RING-finger-containing subunit (RBX1 or RBX2) that functions to bind E2s, a scaffold-like cullin molecule, adaptor proteins, and a target recognizing subunit that binds substrates.

## Genes
* Ube2r2 (124964658): ubiquitin-conjugating enzyme E2 R2 [K02207; EC 2.3.2.23]
* Cdc34 (124975386): ubiquitin-conjugating enzyme E2 R1 [K02207; EC 2.3.2.23]
* 124990433: LOW QUALITY PROTEIN: ubiquitin-conjugating enzyme E2 R2-like [K02207; EC 2.3.2.23]
* Uba52 (124968426): ubiquitin-60S ribosomal protein L40 [K02927]
* 124968641: ubiquitin-like [K02927]
* 124980787: ubiquitin-like [K02927]
* 124988961: ubiquitin-60S ribosomal protein L40-like [K02927]
* Rps27a (124963395): ubiquitin-40S ribosomal protein S27a [K02977]
* 124961935: S-phase kinase-associated protein 1 [K03094]
* 124964174: S-phase kinase-associated protein 1-like [K03094]
* 124965809: S-phase kinase-associated protein 1-like [K03094]
* 124971813: S-phase kinase-associated protein 1-like [K03094]
* Skp1 (124986638): S-phase kinase-associated protein 1 [K03094]
* Traf6 (124959952): TNF receptor-associated factor 6 [K03175; EC 2.3.2.27]
* Uba1 (124972450): ubiquitin-like modifier-activating enzyme 1 [K03178; EC 6.2.1.45]
* 124973030: ubiquitin-like modifier-activating enzyme 1 isoform X1 [K03178; EC 6.2.1.45]
* 124977175: LOW QUALITY PROTEIN: cullin-1-like [K03347]
* Cul1 (124990585): cullin-1 [K03347]
* Anapc1 (124963058): anaphase-promoting complex subunit 1 isoform X1 [K03348]
* Anapc2 (124964771): anaphase-promoting complex subunit 2 [K03349]
* Cdc27 (124979876): cell division cycle protein 27 homolog isoform X1 [K03350]
* Anapc4 (124994098): anaphase-promoting complex subunit 4 isoform X1 [K03351]
* Anapc5 (124990690): anaphase-promoting complex subunit 5 isoform X1 [K03352]
* Cdc16 (124984879): cell division cycle protein 16 homolog [K03353]
* Anapc7 (124991612): anaphase-promoting complex subunit 7 [K03354]
* Anapc10 (124994459): anaphase-promoting complex subunit 10 [K03357]
* Anapc11 (124979693): anaphase-promoting complex subunit 11 [K03358]
* Cdc26 (124964718): anaphase-promoting complex subunit CDC26 [K03359]
* Btrc (124984846): F-box/WD repeat-containing protein 1A isoform X1 [K03362]
* Fbxw11 (124986260): F-box/WD repeat-containing protein 11 isoform X1 [K03362]
* Cdc20 (124983936): cell division cycle protein 20 homolog [K03363]
* Fzr1 (124968461): fizzy-related protein homolog isoform X1 [K03364]
* Rbx1 (124983356): E3 ubiquitin-protein ligase RBX1 [K03868; EC 2.3.2.32]
* Cul3 (124979645): cullin-3 [K03869]
* Cul2 (124962213): cullin-2 [K03870]
* 124991019: LOW QUALITY PROTEIN: cullin-2-like [K03870]
* Vhl (124970922): von Hippel-Lindau disease tumor suppressor [K03871]
* 124989353: von Hippel-Lindau disease tumor suppressor-like [K03871]
* 124993774: von Hippel-Lindau disease tumor suppressor-like [K03871]
* 124972503: elongin-C-like [K03872]
* 124976909: elongin-C-like [K03872]
* 124982139: elongin-C-like [K03872]
* Eloc (124994339): elongin-C [K03872]
* Elob (124970742): elongin-B [K03873]
* Skp2 (124986905): S-phase kinase-associated protein 2 [K03875]
* Map3k1 (124986862): LOW QUALITY PROTEIN: mitogen-activated protein kinase kinase kinase 1-like [K04416; EC 2.7.11.25]
* Siah1 (124966869): E3 ubiquitin-protein ligase SIAH1 isoform X1 [K04506; EC 2.3.2.27]
* 124963283: ubiquitin-conjugating enzyme E2 L3-like [K04552; EC 2.3.2.23]
* 124965632: ubiquitin-conjugating enzyme E2 L3-like isoform X1 [K04552; EC 2.3.2.23]
* 124969269: ubiquitin-conjugating enzyme E2 L3-like [K04552; EC 2.3.2.23]
* Ube2l3 (124991040): ubiquitin-conjugating enzyme E2 L3 isoform X1 [K04552; EC 2.3.2.23]
* Ube2l6 (124958349): ubiquitin/ISG15-conjugating enzyme E2 L6-like isoform X1 [K04553; EC 2.3.2.23]
* Ube2j2 (124958898): ubiquitin-conjugating enzyme E2 J2 [K04554; EC 2.3.2.23]
* 124986490: ubiquitin-conjugating enzyme E2 G2-like [K04555; EC 2.3.2.23]
* Ube2g2 (124992606): uncharacterized protein LOC124992606 isoform X1 [K04555; EC 2.3.2.23]
* Prkn (124987958): E3 ubiquitin-protein ligase parkin isoform X1 [K04556; EC 2.3.2.31]
* Ube2k (124994499): ubiquitin-conjugating enzyme E2 K isoform X1 [K04649; EC 2.3.2.23]
* Smurf1 (124970152): E3 ubiquitin-protein ligase SMURF1 isoform X1 [K04678; EC 2.3.2.26]
* Smurf2 (124979768): E3 ubiquitin-protein ligase SMURF2 isoform X1 [K04678; EC 2.3.2.26]
* Socs1 (124970442): suppressor of cytokine signaling 1 [K04694]
* Socs3 (124981264): suppressor of cytokine signaling 3 [K04696]
* Pias1 (124975975): E3 SUMO-protein ligase PIAS1 isoform X1 [K04706; EC 2.3.2.-]
* Cbl (124958961): LOW QUALITY PROTEIN: E3 ubiquitin-protein ligase CBL-like [K04707; EC 2.3.2.27]
* Xiap (124972304): E3 ubiquitin-protein ligase XIAP [K04725; EC 2.3.2.27]
* Wwp2 (124966601): NEDD4-like E3 ubiquitin-protein ligase WWP2 isoform X1 [K05630; EC 2.3.2.26]
* Itch (124976070): LOW QUALITY PROTEIN: E3 ubiquitin-protein ligase Itchy homolog [K05632; EC 2.3.2.26]
* Wwp1 (124980297): NEDD4-like E3 ubiquitin-protein ligase WWP1 isoform X1 [K05633; EC 2.3.2.26]
* 124971738: E3 ubiquitin-protein ligase Mdm2-like [K06643; EC 2.3.2.27]
* Mdm2 (124983594): E3 ubiquitin-protein ligase Mdm2 isoform X1 [K06643; EC 2.3.2.27]
* Ube2c (124977128): ubiquitin-conjugating enzyme E2 C [K06688; EC 2.3.2.23]
* 124972030: ubiquitin-conjugating enzyme E2 D2-like isoform X1 [K06689; EC 2.3.2.23]
* 124972031: ubiquitin-conjugating enzyme E2 D2-like [K06689; EC 2.3.2.23]
* Ube2d1 (124985413): ubiquitin-conjugating enzyme E2 D1 [K06689; EC 2.3.2.23]
* Ube2d2 (124986576): ubiquitin-conjugating enzyme E2 D2 isoform X1 [K06689; EC 2.3.2.23]
* 124987048: ubiquitin-conjugating enzyme E2 D3-like [K06689; EC 2.3.2.23]
* 124987191: ubiquitin-conjugating enzyme E2 D3-like [K06689; EC 2.3.2.23]
* Ube2d4 (124990828): ubiquitin-conjugating enzyme E2 D4 isoform X1 [K06689; EC 2.3.2.23]
* Ube2d3 (124994097): ubiquitin-conjugating enzyme E2 D3 isoform X1 [K06689; EC 2.3.2.23]
* Rhobtb2 (124982364): rho-related BTB domain-containing protein 2 [K07868]
* Rhobtb1 (124984844): rho-related BTB domain-containing protein 1 [K07868]
* Mid1 (124972374): E3 ubiquitin-protein ligase Midline-1 [K08285; EC 2.3.2.27]
* 124974413: polyubiquitin-B-like [K08770]
* 124974416: polyubiquitin-like [K08770]
* 124975875: polyubiquitin-like [K08770]
* Ubb (124980729): polyubiquitin-B [K08770]
* Ubc (124991900): polyubiquitin-C [K08770]
* Stub1 (124970150): E3 ubiquitin-protein ligase CHIP [K09561; EC 2.3.2.27]
* Pml (124977205): protein PML-like isoform X1 [K10054; EC 2.3.2.-]
* Fbxo2 (124982372): F-box only protein 2 [K10099]
* Ddb2 (124960240): DNA damage-binding protein 2 [K10140]
* Cop1 (124961518): E3 ubiquitin-protein ligase COP1 isoform X1 [K10143; EC 2.3.2.27]
* Rchy1 (124994453): RING finger and CHY zinc finger domain-containing protein 1 [K10144; EC 2.3.2.27]
* Fbxw7 (124994516): F-box/WD repeat-containing protein 7 isoform X1 [K10260]
* Fbxw8 (124990993): F-box/WD repeat-containing protein 8 [K10264]
* Fbxo4 (124987456): F-box only protein 4 [K10291]
* 124964956: LOW QUALITY PROTEIN: kelch-like protein 9 [K10447]
* Klhl13 (124971860): kelch-like protein 13 isoform X1 [K10447]
* Keap1 (124968513): LOW QUALITY PROTEIN: kelch-like ECH-associated protein 1 [K10456]
* Ercc8 (124986627): DNA excision repair protein ERCC-8 isoform X1 [K10570]
* Det1 (124976893): DET1 homolog [K10571]
* Ube2a (124972297): ubiquitin-conjugating enzyme E2 A [K10573; EC 2.3.2.23]
* Ube2b (124987687): ubiquitin-conjugating enzyme E2 B [K10574; EC 2.3.2.23]
* Ube2g1 (124980010): ubiquitin-conjugating enzyme E2 G1 [K10575; EC 2.3.2.23]
* Ube2h (124990331): ubiquitin-conjugating enzyme E2 H isoform X1 [K10576; EC 2.3.2.23]
* Ube2i (124970398): SUMO-conjugating enzyme UBC9 isoform X1 [K10577]
* Ube2j1 (124989000): ubiquitin-conjugating enzyme E2 J1 [K10578; EC 2.3.2.23]
* Ube2m (124966751): NEDD8-conjugating enzyme Ubc12 [K10579; EC 2.3.2.34]
* 124980712: ubiquitin-conjugating enzyme E2 N-like [K10580; EC 2.3.2.23]
* Ube2n (124983422): ubiquitin-conjugating enzyme E2 N isoform X1 [K10580; EC 2.3.2.23]
* Ube2o (124980301): (E3-independent) E2 ubiquitin-conjugating enzyme isoform X1 [K10581; EC 2.3.2.24]
* Ube2q1 (124963124): ubiquitin-conjugating enzyme E2 Q1 [K10582; EC 2.3.2.23]
* 124974717: LOW QUALITY PROTEIN: ubiquitin-conjugating enzyme E2 Q2-like [K10582; EC 2.3.2.23]
* 124974952: LOW QUALITY PROTEIN: ubiquitin-conjugating enzyme E2 Q2-like [K10582; EC 2.3.2.23]
* 124975633: LOW QUALITY PROTEIN: ubiquitin-conjugating enzyme E2 Q2-like [K10582; EC 2.3.2.23]
* Ube2q2 (124976123): ubiquitin-conjugating enzyme E2 Q2 isoform X1 [K10582; EC 2.3.2.23]
* Ube2ql1 (124987472): ubiquitin-conjugating enzyme E2Q-like protein 1 isoform X1 [K10582; EC 2.3.2.23]
* Ube2s (124966936): ubiquitin-conjugating enzyme E2 S [K10583; EC 2.3.2.23]
* Ube2u (124968460): ubiquitin-conjugating enzyme E2 U-like isoform X1 [K10584; EC 2.3.2.23]
* Ube2z (124979194): ubiquitin-conjugating enzyme E2 Z isoform X1 [K10585; EC 2.3.2.23]
* Birc6 (124962731): LOW QUALITY PROTEIN: baculoviral IAP repeat-containing protein 6-like [K10586; EC 2.3.2.23]
* Ube3a (124977255): LOW QUALITY PROTEIN: ubiquitin-protein ligase E3A-like [K10587; EC 2.3.2.26]
* 124979383: LOW QUALITY PROTEIN: ubiquitin-protein ligase E3B-like [K10588; EC 2.3.2.26]
* Ube3b (124990633): ubiquitin-protein ligase E3B [K10588; EC 2.3.2.26]
* Ube3c (124990167): ubiquitin-protein ligase E3C isoform X1 [K10589; EC 2.3.2.26]
* Trip12 (124979770): E3 ubiquitin-protein ligase TRIP12 isoform X1 [K10590; EC 2.3.2.26]
* Nedd4 (124976957): E3 ubiquitin-protein ligase NEDD4 isoform X1 [K10591; EC 2.3.2.26]
* Huwe1 (124971760): E3 ubiquitin-protein ligase HUWE1 isoform X1 [K10592; EC 2.3.2.26]
* Ubr5 (124966909): E3 ubiquitin-protein ligase UBR5 isoform X1 [K10593; EC 2.3.2.26]
* Herc1 (124978296): probable E3 ubiquitin-protein ligase HERC1 isoform X1 [K10594; EC 2.3.2.26]
* Herc2 (124975909): LOW QUALITY PROTEIN: E3 ubiquitin-protein ligase HERC2-like [K10595; EC 2.3.2.26]
* Ube4a (124958634): ubiquitin conjugation factor E4 A isoform X1 [K10596; EC 2.3.2.27]
* Ube4b (124988509): ubiquitin conjugation factor E4 B isoform X1 [K10597; EC 2.3.2.27]
* Ppil2 (124990801): RING-type E3 ubiquitin-protein ligase PPIL2 isoform X1 [K10598; EC 5.2.1.8]
* Prpf19 (124958689): pre-mRNA-processing factor 19 [K10599; EC 2.3.2.27]
* Ubox5 (124978292): RING finger protein 37 isoform X1 [K10600; EC 2.3.2.27]
* Syvn1 (124959862): E3 ubiquitin-protein ligase synoviolin isoform X1 [K10601; EC 2.3.2.27]
* Nhlrc1 (124988796): E3 ubiquitin-protein ligase NHLRC1 [K10602; EC 2.3.2.27]
* Aire (124993771): autoimmune regulator-like [K10603]
* Mgrn1 (124970347): E3 ubiquitin-protein ligase MGRN1 isoform X1 [K10604; EC 2.3.2.27]
* Brca1 (124979164): breast cancer type 1 susceptibility protein homolog isoform X1 [K10605; EC 2.3.2.27]
* Fancl (124963605): E3 ubiquitin-protein ligase FANCL isoform X1 [K10606; EC 2.3.2.27]
* Trim32 (124964325): E3 ubiquitin-protein ligase TRIM32 [K10607; EC 2.3.2.27]
* Trim37 (124978907): E3 ubiquitin-protein ligase TRIM37 isoform X1 [K10608; EC 2.3.2.27]
* Cul4b (124971719): LOW QUALITY PROTEIN: cullin-4B-like [K10609]
* Cul4a (124985136): cullin-4A isoform X1 [K10609]
* Ddb1 (124958725): DNA damage-binding protein 1 [K10610]
* Rnf7 (124993474): RING-box protein 2 isoform X1 [K10611]
* Cul5 (124958719): cullin-5 isoform X1 [K10612]
* Cul7 (124988943): LOW QUALITY PROTEIN: cullin-7-like [K10613]
* Herc3 (124994040): probable E3 ubiquitin-protein ligase HERC3 isoform X1 [K10614; EC 2.3.2.26]
* Herc4 (124985128): probable E3 ubiquitin-protein ligase HERC4 isoform X1 [K10615; EC 2.3.2.26]
* Sae1 (124967136): SUMO-activating enzyme subunit 1 [K10684; EC 6.2.1.45]
* Uba2 (124966503): SUMO-activating enzyme subunit 2 [K10685; EC 6.2.1.45]
* Uba3 (124970949): NEDD8-activating enzyme E1 catalytic subunit isoform X1 [K10686; EC 6.2.1.64]
* Ube2f (124979965): NEDD8-conjugating enzyme UBE2F isoform X1 [K10687; EC 2.3.2.34]
* 124980621: NEDD8-conjugating enzyme UBE2F-like isoform X1 [K10687; EC 2.3.2.34]
* Ube2w (124986240): ubiquitin-conjugating enzyme E2 W [K10688; EC 2.3.2.23, 2.3.2.25]
* Uba7 (124992897): ubiquitin-like modifier-activating enzyme 7 isoform X1 [K10698; EC 6.2.1.45]
* Uba6 (124994144): ubiquitin-like modifier-activating enzyme 6 isoform X1 [K10699; EC 6.2.1.45]
* 124990583: anaphase-promoting complex subunit 13-like [K12456]
* Anapc13 (124992568): anaphase-promoting complex subunit 13 [K12456]
* Nedd4l (124965447): E3 ubiquitin-protein ligase NEDD4-like isoform X1 [K13305; EC 2.3.2.26]
* 124958499: LOW QUALITY PROTEIN: baculoviral IAP repeat-containing protein 2-like [K16060]
* Birc3 (124960758): baculoviral IAP repeat-containing protein 3 isoform X1 [K16060]
* Birc2 (124960759): baculoviral IAP repeat-containing protein 2 [K16060]
* Birc7 (124971876): baculoviral IAP repeat-containing protein 7-like isoform X1 [K16061]
* Pias2 (124965383): LOW QUALITY PROTEIN: E3 SUMO-protein ligase PIAS2-like [K16063; EC 2.3.2.-]
* Pias3 (124979054): E3 SUMO-protein ligase PIAS3 isoform X1 [K16064; EC 2.3.2.-]
* Pias4 (124969558): LOW QUALITY PROTEIN: E3 SUMO-protein ligase PIAS4-like [K16065; EC 2.3.2.27]
* Ube2e2 (124967882): ubiquitin-conjugating enzyme E2 E2 [K20217; EC 2.3.2.23]
* Ube2e1 (124968342): ubiquitin-conjugating enzyme E2 E1 [K20217; EC 2.3.2.23]
* Ube2e3 (124981149): ubiquitin-conjugating enzyme E2 E3 [K20217; EC 2.3.2.23]
* Cblb (124992598): E3 ubiquitin-protein ligase CBL-B isoform X1 [K22517; EC 2.3.2.27]
* Cblc (124967569): E3 ubiquitin-protein ligase CBL-C-like isoform X1 [K22518; EC 2.3.2.27]
* Anapc15 (124958183): anaphase-promoting complex subunit 15 isoform X1 [K25228]
* Anapc16 (124984352): anaphase-promoting complex subunit 16 [K25229]
